FMN biosynthesis in Telluria aromaticivorans

Class: Cofactor biosynthesis. Proteins placed by automatic annotation (unreviewed entries).

Sub-pathway: FMN from riboflavin (ATP route)
Step 1 of 1: riboflavin kinase (EC 2.7.1.26); FAD synthase (EC 2.7.7.2). Genes: HGB41_06750 (A0A7Y2JXE9)
  riboflavin + ATP = FMN + ADP + H(+) [RHEA:14357]
  FMN + ATP + H(+) = FAD + diphosphate [RHEA:17237]
